Vitamin B12 metabolism in Dechlorosoma suillum PS
Subsystem of AGORA2 Dechlorosoma suillum PS, a genome-scale metabolic model of Dechlorosoma suillum PS, version 2.01. It holds 26 reactions and 18 genes.

- ATP + Cobinamide + proton <-> Adenosyl cobinamide + triphosphate(5-) in the cytosol. Cobinamide adenyltransferase (EC 2.5.1.17), encoded by DSUI_RS02570.
- Adenosyl cobinamide + ATP -> Adenosyl cobinamide phosphate + ADP + proton in the cytosol. Adenosyl cobinamide kinase (EC 2.7.1.156), encoded by DSUI_RS02280.
- Adenosyl cobinamide phosphate + GTP + proton -> Adenosine-GDP-cobinamide + Diphosphate in the cytosol. Adenosyl cobinamide phosphate guanyltransferase (EC 2.7.1.156), encoded by DSUI_RS02280.
- Adenosine-GDP-cobinamide + N1-(alpha-D-ribosyl)-5,6-dimethylbenzimidazole -> Adenosylcobalamin + GMP + proton in the cytosol. Adenosylcobalamin 5-phosphate synthase (EC 3.1.3.73), encoded by DSUI_RS02270.
- Adenosyl cobinamide + GTP -> Adenosyl cobinamide phosphate + GDP + proton in the cytosol. Adenosyl cobinamide kinase (GTP) (EC 2.7.1.156), encoded by DSUI_RS02280.
- cobalt-precorrin 8 <-> Cobyrinate in the cytosol. precorrin-8X methylmutase (EC 5.4.1.2), encoded by DSUI_RS14485.
- 2 S-Adenosyl-L-methionine + Coproporphyrinogen III -> 2 Carbon dioxide + 2 5-Deoxyadenosine + 2 L-methionine + Protoporphyrinogen IX in the cytosol. Oxygen Independent coproporphyrinogen-III oxidase (EC 1.3.99.22), encoded by DSUI_RS08035.
- 2 Cob(II)yrinate a,c diamide + Nicotinamide adenine dinucleotide - reduced -> 2 Cob(I)yrinate a,c diamide + proton + Nicotinamide adenine dinucleotide in the cytosol. cob(II)yrinic acid a,c-diamide reductase (EC 1.16.8.1), encoded by DSUI_RS00255.
- ATP + Cob(I)yrinate a,c diamide + proton -> Adenosyl cobyrinate diamide + triphosphate(5-) in the cytosol. cob(I)yrinic acid a,c-diamide adenosyltransferase (EC 2.5.1.17), encoded by DSUI_RS02570.
- Adenosyl cobyrinate diamide + 4 ATP + 4 L-glutamine + 4 Water -> adenosyl-cobyric acid + 4 ADP + 4 L-glutamate + 4 proton + 4 hydrogenphosphate in the cytosol. adenosylcobyric acid synthase (glutamine-hydrolysing) (EC 6.3.5.10), encoded by DSUI_RS02620.
- adenosyl-cobyric acid + 1-Aminopropan-2-ol + ATP -> Adenosyl cobinamide + ADP + proton + hydrogenphosphate in the cytosol. adenosylcobinamide-phosphate synthase (EC 6.3.1.10), encoded by DSUI_RS02615 or DSUI_RS15885.
- adenosyl-cobyric acid + D-1-Aminopropan-2-ol O-phosphate + ATP -> Adenosyl cobinamide phosphate + ADP + proton + hydrogenphosphate in the cytosol. adenosylcobinamide-phosphate synthase (EC 6.3.1.10), encoded by DSUI_RS02615 or DSUI_RS15885.
- S-Adenosyl-L-methionine + Precorrin 3B -> S-Adenosyl-L-homocysteine + 3 proton + Precorrin 4 in the cytosol. precorrin-3B C17-methyltransferase (EC 2.1.1.131), encoded by DSUI_RS14515.
- S-Adenosyl-L-methionine + Precorrin 1 <-> S-Adenosyl-L-homocysteine + dihydrosirohydrochlorin in the cytosol. S adenosyl L methionine precorrin 1 C methyltransferase, encoded by DSUI_RS16260 or DSUI_RS14525.
- S-Adenosyl-L-methionine + Uroporphyrinogen III <-> S-Adenosyl-L-homocysteine + proton + Precorrin 1 in the cytosol. S adenosyl L methionine uroporphyrinogen III C methyltransferase, encoded by DSUI_RS14525 or DSUI_RS16260.
- S-Adenosyl-L-methionine + dihydrosirohydrochlorin -> S-Adenosyl-L-homocysteine + proton + Precorrin 3 A in the cytosol. precorrin-2 C20-methyltransferase (EC 2.1.1.130), encoded by DSUI_RS14500.
- dihydrosirohydrochlorin + Nicotinamide adenine dinucleotide -> proton + Nicotinamide adenine dinucleotide - reduced + sirohydrochlorin in the cytosol. sirohydrochlorin dehydrogenase (NAD) (EC 1.3.1.76, 2.1.1.107), no gene assigned.
- Co2+ + sirohydrochlorin -> cobalt-precorrin 2 + proton in the cytosol. sirohydrochlorin cobaltochelatase, irreversible (EC 4.99.1.3), encoded by DSUI_RS14480 or DSUI_RS08905.
- S-Adenosyl-L-methionine + cobalt-precorrin 2 -> S-Adenosyl-L-homocysteine + cobalt-precorrin 3 + proton in the cytosol. precorrin-2 C20-methyltransferase (EC 2.1.1.130), encoded by DSUI_RS14500.
- S-Adenosyl-L-methionine + cobalt-precorrin 3 -> S-Adenosyl-L-homocysteine + cobalt-precorrin 4 in the cytosol. precorrin-3B C17-methyltransferase (EC 2.1.1.131), encoded by DSUI_RS14515.
- S-Adenosyl-L-methionine + cobalt-precorrin 4 -> S-Adenosyl-L-homocysteine + cobalt-precorrin 5 + proton in the cytosol. precorrin-4 C11-methyltransferase (EC 2.1.1.133), encoded by DSUI_RS14475.
- Fe2+ + sirohydrochlorin -> 3 proton + Siroheme in the cytosol. sirohydrochlorin ferrochelatase (EC 2.1.1.107, 1.3.1.76, 4.99.1.4), encoded by DSUI_RS14525.
- S-Adenosyl-L-methionine + Precorrin 4 -> S-Adenosyl-L-homocysteine + proton + Precorrin 5 in the cytosol. precorrin-4 C11-methyltransferase (EC 2.1.1.133), encoded by DSUI_RS14475.
- proton + Precorrin 8 -> Hydrogenobyrinate in the cytosol. precorrin-8X methylmutase (EC 5.4.1.2), encoded by DSUI_RS14485.
- N1-(5-Phospho-alpha-D-ribosyl)-5,6-dimethylbenzimidazole + Water -> hydrogenphosphate + N1-(alpha-D-ribosyl)-5,6-dimethylbenzimidazole in the cytosol. alpha-ribazole 5-phosphate phosphatase (EC 3.1.3.-), encoded by DSUI_RS02265.
- proton + L-Threonine O-3-phosphate -> D-1-Aminopropan-2-ol O-phosphate + Carbon dioxide in the cytosol. threonine-phosphate decarboxylase (EC 4.1.1.81), encoded by DSUI_RS02610.

Genes: DSUI_RS02280, DSUI_RS02615, DSUI_RS15885, DSUI_RS02620, DSUI_RS02270, DSUI_RS02570, DSUI_RS14500, DSUI_RS14515, DSUI_RS14475, DSUI_RS14485, DSUI_RS08035, DSUI_RS00255, DSUI_RS16260, DSUI_RS14525, DSUI_RS02265, DSUI_RS14480, DSUI_RS08905, DSUI_RS02610